Organism: Glycomyces buryatensis. Proteins placed by automatic annotation (unreviewed entries).

Sub-pathway: FAD from FMN
Step 1 of 1: FAD synthase (EC 2.7.7.2); riboflavin kinase (EC 2.7.1.26). Genes: FAB82_00245 (A0A4S8QIF1)
  FMN + ATP + H(+) = FAD + diphosphate [RHEA:17237]
  riboflavin + ATP = FMN + ADP + H(+) [RHEA:14357]

Pathway: FAD biosynthesis (cofactor biosynthesis) in Glycomyces buryatensis.
